Disorders in ketolysis
Pan troglodytes pathway, WikiPathways WP5195
This pathway was inferred from Homo sapiens pathway WP5195.gpml (WP5195_r141354) with a 100.0% conversion rate.
Classified as: succinyl-CoA:3-oxoacid transferase deficiency pathway; ketone bodies degradation pathway; classic metabolic pathway; beta-ketothiolase deficiency; cholesterol biosynthetic pathway

The disorders of Ketolysis pathway described the molecular mechanism utilized under starvation or fasting conditions. 
This pathway was inspired by Chapter 23 of the book of Blau, edition 4 (ISBN 3642403360 (978-3642403361)), Figure 23.3. 
For the ketone body pathway see: WP5175

Interactions:
- Acetoacetate [mitochondrial matrix] <=> Acetoacetyl-CoA [mitochondrial matrix] (also taking part, side not shown in the drawing: Succinate [mitochondrial matrix], Succinyl-CoA [mitochondrial matrix]; catalysed by OXCT1 [mitochondrial matrix]; linked disease: Succinyl-CoA:3-oxoacid CoA transferase deficiency; Rhea 25483; PMID 9380443)
- Acetoacetate [mitochondrial matrix] <=> 3-hydroxybutyric acid [mitochondrial matrix] (catalysed by BDH1 [mitochondrial matrix]; Rhea 20524)
- Acetoacetyl-CoA [mitochondrial matrix] + HSCoA [mitochondrial matrix] <=> Acetyl-CoA [mitochondrial matrix] (catalysed by ACAT1 [mitochondrial matrix]; linked disease: Methylacetoacetyl-CoA thiolase deficiency; Rhea 21039)
- Acetyl-CoA [mitochondrial matrix] => Acetoacetyl-CoA [mitochondrial matrix] (catalysed by ACAT2 [mitochondrial matrix]; linked disease: Cytosolic acetoacetyl-CoA thiolase deficiency; Rhea 21037)
- Acetoacetyl-CoA [mitochondrial matrix] + Acetyl-CoA [mitochondrial matrix] => HMG-CoA [mitochondrial matrix] (catalysed by HMGCS1 [mitochondrial matrix]; Rhea 24406)
- HMG-CoA [mitochondrial matrix] -> [Cholesterol synthesis] (dashed line)
- HMG-CoA [mitochondrial matrix] -> [Cholesterol synthesis disorders] (dashed line)

Genes and proteins (5): ACAT1, HMGCS1, BDH1, OXCT1, ACAT2

Metabolites: HSCoA, Succinyl-CoA, Succinate, Acetyl-CoA, HMG-CoA, Acetoacetate, 3-hydroxybutyric acid, Acetoacetyl-CoA

Linked pathways: Cholesterol synthesis; Cholesterol synthesis disorders
Diagram labels: Cytosol; Legend; Disease; Metabolite; Protein; Pathway; Mitochondrial matrix; Multistep process
Notes on components:
- HMG-CoA: referred to as β-Hydroxy-β-methylglutaryl-CoA in the book by Blau et al.
- ACAT1: AKA Acetyl-CoA acetyltransferase
- ACAT2: AKA Acetyl-CoA acetyltransferase
References:
- AMM, Morris (2012) Inborn metabolic diseases ISBN: 978-3-642-15720-2.
- Blau, Nenad et al. (2014) Physician's Guide to the Diagnosis, Treatment, and Follow-Up of Inherited Metabolic Diseases ISBN: 978-3-642-40337-8.
- Fukao T et al. (1997) Enzymes of ketone body utilization in human tissues: protein and messenger RNA levels of succinyl-coenzyme A (CoA):3-ketoacid CoA transferase and mitochondrial and cytosolic acetoacetyl-CoA thiolases. Pediatr Res. PMID 9380443